One subsystem of EMBL GEMs Desulfonatronovibrio magnus AHT22, a genome-scale metabolic model of Desulfonatronovibrio magnus AHT22: 3 reactions and 1 gene.
The model file names no subsystems; reactions are grouped by the subsystem or pathway that their identifiers have in BiGG, VMH, KEGG or MetaCyc, so a group may be only a fragment of its pathway.

1. L-2,3,4,5-tetrahydrodipicolinate N2-acetyltransferase, EC 2.3.1.89
   Acetyl-CoA + H2O + 2,3,4,5-Tetrahydrodipicolinate => CoA + N-Acetyl-L-2-amino-6-oxopimelate  (cytosol)
   Genes: WP_045217741.1

2. E N-acetyl-L,L-diaminopimelate aminotransferase, EC 2.6.1.-
   L-Glutamate + N-Acetyl-L-2-amino-6-oxopimelate <=> 2-Oxoglutarate + N6-Acetyl-LL-2,6-diaminoheptanedioate  (cytosol)

3. N-acetyl-L,L-diaminopimelate deacetylase, EC 3.5.1.47
   H2O + N6-Acetyl-LL-2,6-diaminoheptanedioate <=> LL-2,6-Diaminoheptanedioate + Acetate  (cytosol)

Subsystem: Lysine biosynthesis